Butanoate metabolism - Streptomyces roseicoloratus
KEGG pathway sroc00650
Organism: Streptomyces roseicoloratus (Prokaryotes > Bacteria > Actinomycetota > Streptomyces)
Projected from a reference pathway through KEGG orthologs, so not all of it need apply to this organism.
Class: Metabolism > Carbohydrate metabolism

## GABA (gamma-Aminobutyrate) shunt (module M00027, complete in this genome)
1. L-Glutamate => 4-Aminobutanoate. L-Glutamate <=> 4-Aminobutanoate + CO2 (R00261, EC 4.1.1.15). Catalysed by glutamate decarboxylase: RGF97_18330.
2. 4-Aminobutanoate <=> Succinate semialdehyde. 4-Aminobutanoate + 2-Oxoglutarate <=> Succinate semialdehyde + L-Glutamate (R01648, EC 2.6.1.19). Catalysed by 4-aminobutyrate aminotransferase: RGF97_04495; 4-aminobutyrate aminotransferase / (S)-3-amino-2-methylpropionate transaminase / 5-aminovalerate transaminase: gabT (RGF97_07955).
3. Succinate semialdehyde => Succinate. Succinate semialdehyde + NAD+ + H2O <=> Succinate + NADH + H+ (R00713, EC 1.2.1.16). Catalysed by succinate-semialdehyde dehydrogenase / glutarate-semialdehyde dehydrogenase: RGF97_06775, RGF97_12195, RGF97_31420. Alternatively: Succinate semialdehyde + NADP+ + H2O <=> Succinate + NADPH + H+ (R00714, EC 1.2.1.16, 1.2.1.79). Catalysed by succinate-semialdehyde dehydrogenase / glutarate-semialdehyde dehydrogenase: RGF97_06775, RGF97_12195, RGF97_31420.

## Ketone body biosynthesis, acetyl-CoA => acetoacetate/3-hydroxybutyrate/acetone (module M00088, partly present)
1. Acetyl-CoA <=> Acetoacetyl-CoA. 2 Acetyl-CoA <=> CoA + Acetoacetyl-CoA (R00238, EC 2.3.1.9). Catalysed by acetyl-CoA C-acetyltransferase: RGF97_03800, RGF97_09260, RGF97_20180, RGF97_31895.
2. Acetoacetyl-CoA + Acetyl-CoA => (S)-3-Hydroxy-3-methylglutaryl-CoA. Reaction R01978. No gene is listed for this step.
3. (S)-3-Hydroxy-3-methylglutaryl-CoA => Acetoacetate + Acetyl-CoA. (S)-3-Hydroxy-3-methylglutaryl-CoA <=> Acetyl-CoA + Acetoacetate (R01360, EC 4.1.3.4). Catalysed by hydroxymethylglutaryl-CoA lyase: RGF97_21655.
4. Acetoacetate <=> (R)-3-Hydroxybutanoate. (R)-3-Hydroxybutanoate + NAD+ <=> Acetoacetate + NADH + H+ (R01361, EC 1.1.1.30). Catalysed by 3-hydroxybutyrate dehydrogenase: RGF97_30690.
5. From the product of step 3: Acetoacetate => Acetone. Reaction R01366. No gene is listed for this step.

## Further reactions
* Acetoacetate <=> Acetoacetyl-CoA. Succinyl-CoA + Acetoacetate <=> Succinate + Acetoacetyl-CoA (R00410, EC 2.8.3.5). Catalysed by 3-oxoacid CoA-transferase subunit A: RGF97_32260; 3-oxoacid CoA-transferase subunit B: RGF97_32265.
* Acetoacetate => Acetoacetyl-CoA. ATP + Acetoacetate + CoA <=> AMP + Diphosphate + Acetoacetyl-CoA (R01357, EC 6.2.1.16). Catalysed by acetoacetyl-CoA synthetase: RGF97_29120.
* Propan-2-ol <=> Acetone. Propan-2-ol + NAD+ <=> Acetone + NADH + H+ (R10703, EC 1.1.1.-). Catalysed by alcohol dehydrogenase: RGF97_31665.
* Succinate <=> Fumarate. Quinone + Succinate <=> Hydroquinone + Fumarate (R02164, EC 1.3.5.1). Catalysed by succinate dehydrogenase flavoprotein subunit: RGF97_10715, sdhA (RGF97_11885); succinate dehydrogenase iron-sulfur subunit: RGF97_02215, RGF97_10720, RGF97_11890; succinate dehydrogenase cytochrome b subunit: RGF97_02225, sdhC (RGF97_11875); succinate dehydrogenase membrane anchor subunit: RGF97_11880.
* Pyruvate => Acetyl-CoA. Acetyl-CoA + Formate <=> CoA + Pyruvate (R00212, EC 2.3.1.54). Catalysed by formate C-acetyltransferase: pflB (RGF97_19505).
* Pyruvate => (S)-2-Acetolactate. (S)-2-Acetolactate + CO2 <=> 2 Pyruvate (R00226, EC 2.2.1.6). Catalysed by acetolactate synthase I/II/III large subunit: RGF97_02010, RGF97_08740; acetolactate synthase I/III small subunit: ilvN (RGF97_08735).
* Pyruvate => Acetyl-CoA. 2 Reduced ferredoxin + Acetyl-CoA + CO2 + 2 H+ <=> 2 Oxidized ferredoxin + Pyruvate + CoA (R01196, EC 1.2.7.11). Catalysed by 2-oxoglutarate/2-oxoacid ferredoxin oxidoreductase subunit beta: RGF97_13000.
* Crotonoyl-CoA <=> (S)-3-Hydroxybutanoyl-CoA. (S)-3-Hydroxybutanoyl-CoA <=> Crotonoyl-CoA + H2O (R03026, EC 4.2.1.17). Catalysed by enoyl-CoA hydratase: RGF97_08985; 3-hydroxyacyl-CoA dehydrogenase / enoyl-CoA hydratase / 3-hydroxybutyryl-CoA epimerase: RGF97_03795.
* (S)-3-Hydroxybutanoyl-CoA <=> Acetoacetyl-CoA. (S)-3-Hydroxybutanoyl-CoA + NAD+ <=> Acetoacetyl-CoA + NADH + H+ (R01975, EC 1.1.1.35). Catalysed by 3-hydroxyacyl-CoA dehydrogenase / enoyl-CoA hydratase / 3-hydroxybutyryl-CoA epimerase: RGF97_03795.
* (S)-3-Hydroxybutanoyl-CoA <=> Acetoacetyl-CoA. (S)-3-Hydroxybutanoyl-CoA + NADP+ <=> Acetoacetyl-CoA + NADPH + H+ (R01976, EC 1.1.1.157). Catalysed by 3-hydroxybutyryl-CoA dehydrogenase: RGF97_04300, RGF97_09330, RGF97_16555, RGF97_28095.
* (S)-3-Hydroxybutanoyl-CoA <=> (R)-3-Hydroxybutanoyl-CoA (R03276, EC 5.1.2.3). Catalysed by 3-hydroxyacyl-CoA dehydrogenase / enoyl-CoA hydratase / 3-hydroxybutyryl-CoA epimerase: RGF97_03795.
* Maleic acid <=> Fumarate (R01087, EC 5.2.1.1). Catalysed by maleate isomerase: RGF97_13725.

## Modules complete in this genome
* GABA (gamma-Aminobutyrate) shunt (M00027)
